KBase model GCF_000963865.1: Phenylalanine, tyrosine and tryptophan biosynthesis
Organism: Flagellimonas lutaonensis
19 reactions and 19 genes.
The model file names no subsystems; reactions are grouped by the subsystem or pathway that their identifiers have in BiGG, VMH, KEGG or MetaCyc, so a group may be only a fragment of its pathway.

reaction | equation | compartment | EC | gene rule | PMID
rxn01739_c0: ATP:shikimate 3-phosphotransferase | ATP + Shikimate ⇌ ADP + H+ + 3-phosphoshikimate | cytosol | 2.7.1.71 | VC82_RS11705 | -
rxn02476_c0: Phosphoenolpyruvate:3-phosphoshikimate 5-O-(1-carboxyvinyl)-transferase | Phosphoenolpyruvate + 3-phosphoshikimate ⇌ Phosphate + 5-O--1-Carboxyvinyl-3-phosphoshikimate | cytosol | 2.5.1.19 | VC82_RS10330 | -
rxn01255_c0: 5-O-(1-Carboxyvinyl)-3-phosphoshikimate phosphate-lyase (chorismate-forming) | 5-O--1-Carboxyvinyl-3-phosphoshikimate → Phosphate + Chorismate | cytosol | 4.2.3.5 | VC82_RS14205 | -
rxn00727_c0: Chorismate pyruvate-lyase (amino-accepting) | L-Glutamine + Chorismate → Pyruvate + L-Glutamate + H+ + Anthranilate | cytosol | 4.1.3.27 | VC82_RS11065 and VC82_RS11070 | -
rxn00791_c0: N-(5-Phospho-D-ribosyl)anthranilate:pyrophosphate phosphoribosyl-transferase | Anthranilate + PRPP → PPi + H+ + N-5-phosphoribosyl-anthranilate | cytosol | 2.4.2.18 | VC82_RS11060 | -
rxn02508_c0: N-(5-Phospho-beta-D-ribosyl)anthranilate ketol-isomerase | N-5-phosphoribosyl-anthranilate ⇌ 1-(2-carboxyphenylamino)-1-deoxyribulose 5-phosphate | cytosol | 5.3.1.24 | VC82_RS11050 | -
rxn02507_c0: 1-(2-Carboxyphenylamino)-1-deoxy-D-ribulose-5-phosphate carboxy-lyase(cyclizing) | H+ + 1-(2-carboxyphenylamino)-1-deoxyribulose 5-phosphate → H2O + CO2 + Indoleglycerol phosphate | cytosol | 4.1.1.48 | VC82_RS11055 | -
rxn01682_c0: (1S,2R)-1-C-(indol-3-yl)glycerol 3-phosphate D-glyceraldehyde-3-phosphate-lyase | Indoleglycerol phosphate ⇌ Glyceraldehyde3-phosphate + indol | cytosol | 4.1.2.8, 4.2.1.20 | VC82_RS11040 and VC82_RS11045 | -
rxn00474_c0: L-serine hydro-lyase (adding indole; L-tryptophan-forming) | L-Serine + indol → H2O + L-Tryptophan | cytosol | 4.2.1.122, 4.2.1.20 | VC82_RS11040 and VC82_RS11045 | -
rxn00726_c0: chorismate pyruvate-lyase (amino-accepting; anthranilate-forming) | NH3 + Chorismate → H2O + Pyruvate + H+ + Anthranilate | cytosol | 4.1.3.27 | VC82_RS11070 and VC82_RS11065 | -
rxn01256_c0: Chorismate pyruvatemutase | Chorismate → Prephenate | cytosol | 5.4.99.5 | - | -
rxn01268_c0: Prephenate:NAD+ oxidoreductase(decarboxylating) | NAD + Prephenate → NADH + CO2 + p-hydroxyphenylpyruvate | cytosol | 1.3.1.12 | VC82_RS10280 | -
rxn01269_c0: Prephenate:NADP+ oxidoreductase(decarboxylating) | NADP + Prephenate → NADPH + CO2 + p-hydroxyphenylpyruvate | cytosol | 1.3.1.13 | VC82_RS10280 | -
rxn01000_c0: prephenate hydro-lyase (decarboxylating; phenylpyruvate-forming) | H+ + Prephenate → H2O + CO2 + Phenylpyruvate | cytosol | 4.2.1.51, 4.2.1.91 | VC82_RS10270 | -
rxn01270_c0: L-arogenate:2-oxoglutarate aminotransferase | Oxaloacetate + Pretyrosine ⇌ L-Aspartate + Prephenate | cytosol | 2.6.1.57, 2.6.1.78 | VC82_RS10275 or VC82_RS09445 | -
rxn01740_c0: Shikimate:NADP+ 3-oxidoreductase | NADP + Shikimate ⇌ NADPH + H+ + 3-Dehydroshikimate | cytosol | 1.1.1.25, 1.1.1.282 | VC82_RS01415 | -
rxn01332_c0: Phosphoenolpyruvate:D-erythrose-4-phosphate C-(1-carboxyvinyl)transferase (phosphate hydrolysing, 2-carboxy-2-oxoethyl-forming) | H2O + Phosphoenolpyruvate + D-Erythrose4-phosphate → Phosphate + DAHP | cytosol | 2.5.1.54, 4.1.2.15 | VC82_RS10285 | -
rxn02212_c0: 2-Dehydro-3-deoxy-D-arabino-heptonate 7-phosphate phosphate-lyase (cyclyzing) | DAHP → Phosphate + 5-Dehydroquinate | cytosol | 4.2.3.4 | VC82_RS13545 and VC82_RS01510 | -
rxn02213_c0: 3-Dehydroquinate hydro-lyase | 5-Dehydroquinate → H2O + 3-Dehydroshikimate | cytosol | 4.2.1.10 | VC82_RS01695 | -